One subsystem of EMBL GEMs Paenibacillus alginolyticus DSM 5050 NBRC 15375, a genome-scale metabolic model of Paenibacillus alginolyticus DSM 5050 NBRC 15375: 12 reactions and 19 genes.
The model file names no subsystems; reactions are grouped by the subsystem or pathway that their identifiers have in BiGG, VMH, KEGG or MetaCyc, so a group may be only a fragment of its pathway.

- 2-Dehydro-3-deoxy-D-gluconate 6-phosphate -> Glyceraldehyde 3-phosphate + Pyruvate in the cytosol. 2-dehydro-3-deoxy-phosphogluconate aldolase (EC 4.1.2.55), encoded by WP_029194479.1 or WP_029199353.1.
- Glyceraldehyde 3-phosphate + Sedoheptulose 7-phosphate <-> D-Erythrose 4-phosphate + D-Fructose 6-phosphate in the cytosol. Transaldolase (EC 2.2.1.2), encoded by WP_029197441.1.
- Sedoheptulose 1,7-bisphosphate <-> Dihydroxyacetone phosphate + D-Erythrose 4-phosphate in the cytosol. Sedoheptulose 1,7-bisphosphate D-glyceraldehyde-3-phosphate-lyase (EC 4.1.2.13), encoded by WP_029193111.1.
- D-Erythrose 4-phosphate + D-Xylulose 5-phosphate <-> D-Fructose 6-phosphate + Glyceraldehyde 3-phosphate in the cytosol. Transketolase (EC 2.2.1.1), encoded by WP_029199426.1 or (WP_029195101.1 and WP_029195102.1) or (WP_029196749.1 and WP_084160296.1).
- Alpha-D-Ribose 5-phosphate + D-Xylulose 5-phosphate <-> Glyceraldehyde 3-phosphate + Sedoheptulose 7-phosphate in the cytosol. Transketolase (EC 2.2.1.1), encoded by WP_029199426.1 or (WP_029195101.1 and WP_029195102.1) or (WP_029196749.1 and WP_084160296.1).
- ATP + Sedoheptulose 7-phosphate -> ADP + H+ + Sedoheptulose 1,7-bisphosphate in the cytosol. Phosphofructokinase (s7p) (EC 2.7.1.11), encoded by WP_029193431.1.
- D-Glucose 6-phosphate + Nicotinamide adenine dinucleotide phosphate <-> 6-phospho-D-glucono-1,5-lactone + H+ + Nicotinamide adenine dinucleotide phosphate - reduced in the cytosol. Glucose 6-phosphate dehydrogenase (EC 1.1.1.49), encoded by WP_029195087.1.
- 6-phospho-D-glucono-1,5-lactone + H2O -> 6-Phospho-D-gluconate + H+ in the cytosol. 6-phosphogluconolactonase (EC 3.1.1.31), encoded by WP_029196598.1.
- 6-Phospho-D-gluconate + Nicotinamide adenine dinucleotide phosphate -> CO2 + Nicotinamide adenine dinucleotide phosphate - reduced + D-Ribulose 5-phosphate in the cytosol. Phosphogluconate dehydrogenase (EC 1.1.1.44), encoded by WP_029195507.1 or WP_029195572.1.
- D-Ribulose 5-phosphate <-> D-Xylulose 5-phosphate in the cytosol. Ribulose 5-phosphate 3-epimerase (EC 5.1.3.1), encoded by WP_029197751.1.
- Alpha-D-Ribose 5-phosphate <-> D-Ribulose 5-phosphate in the cytosol. Ribose-5-phosphate isomerase (EC 5.3.1.6), encoded by WP_029193768.1 or WP_029194985.1 or WP_029195671.1.
- D-Glucose 6-phosphate <-> Beta D glucose 6 phosphate in the cytosol. Glucose 6 phosphate isomerase (EC 5.3.1.9), encoded by WP_029199170.1.

Subsystem: Pentose phosphate pathway